Beta-globin gene expression regulation
Organism: Pan troglodytes. WikiPathways WP5606.
This pathway was inferred from Homo sapiens pathway WP5606.gpml (WP5606_r141885) with a 83.0% conversion rate.
Classified as: erythrocyte; erythroid lineage cell; sickle cell anemia; disease pathway; anemia

Cis- and trans-acting regulators shape gene expression within the β-globin cluster. The LDB1 complex (LDB1/LMO2/GATA1/TAL1) binds both the locus control region (LCR) and globin promoters, promoting chromatin looping to activate these genes—interactions that may be influenced by cis-acting variants linked to HbS haplotypes. Across the HBB gene cluster and its surrounding regions, BCL11A and ZBTB7A (LRF) binding sites are present, represented by red and blue stars. Each of these transcription factors recruits its own NuRD complex. MYB regulates HbF expression directly and also indirectly through KLF1 and BCL11A. Repression of the HbF genes is indicated by dashed lines.

Inspired by figure 1 in Habara et al. (2017).

Interactions (the order is not curated; it follows the arrows of the diagram):
1. MYB leads to KLF1
2. MYB inhibits Fetal hemoglobin (HBG1) (dashed line)
3. KLF1 leads to BCL11A:GATA1:ZFPM1 complex
4. KLF1 leads to Adult hemoglobin (HBD, HBB)
5. BCL11A:GATA1:ZFPM1 complex inhibits Fetal hemoglobin (HBG1) (dashed line)
6. MTA2:HDAC1:HDAC2:GATAD2B:CHD3:ZBTB7A complex inhibits Fetal hemoglobin (HBG1) (dashed line)
7. MTA2:HDAC1:HDAC2:GATAD2B:CHD3:ZBTB7A complex leads to Adult hemoglobin (HBD, HBB)
8. (NR2C1, NR2C2) leads to KDM1A
9. (NR2C1, NR2C2) leads to PPARGC1A
10. (NR2C1, NR2C2) inhibits Fetal hemoglobin (HBG1)
11. KDM1A leads to DNMT1
12. KDM1A inhibits Fetal hemoglobin (HBG1)
13. DNMT1 inhibits Fetal hemoglobin (HBG1)
14. PPARGC1A leads to Fetal hemoglobin (HBG1)
15. GATA1:TAL1:LMO2:LDB1 complex leads to Fetal hemoglobin (HBG1)
16. GATA1:TAL1:LMO2:LDB1 complex inhibits Adult hemoglobin (HBD, HBB)
17. GATA1:TAL1:LMO2:LDB1 complex binds Locus control region (LCR 1, LCR 2, LCR 3)

Also drawn, without a connecting line: LCR 4; LCR 5

Genes and proteins (23): KLF1, MYB, BCL11A, GATA1, ZFPM1, NR2C1, NR2C2, PPARGC1A, KDM1A, DNMT1, MTA2, HDAC1, HDAC2, GATAD2B, CHD3, ZBTB7A, HBG1, HBD, HBB, HBE1, TAL1, LMO2, LDB1

Diagram labels: Legend; BCL11A binding; ZBTB7A binding; Chromosome 11: 5.220 Mb - 5.295 Mb
Notes on components:
- NR2C1: "TR2" in source
- NR2C2: "TR4" in source
- PPARGC1A: "PGC1A" in source
- KDM1A: "LSD1" in source
- ZBTB7A: "LRF" in source
References:
- Habara AH et al. (2017) Fetal hemoglobin in sickle cell anemia: The Arab-Indian haplotype and new therapeutic agents. Am J Hematol. PMID 28736939